EMBL GEMs Mesoflavibacter zeaxanthinifaciens S86: Sterol Biosynthesis
Organism: Mesoflavibacter zeaxanthinifaciens S86
3 reactions and 1 gene.
The model file names no subsystems; reactions are grouped by the subsystem or pathway that their identifiers have in BiGG, VMH, KEGG or MetaCyc, so a group may be only a fragment of its pathway.

1. Mevalonate kinase  atp, EC 2.7.1.36
   ATP + R Mevalonate => ADP + H+ + R 5 Phosphomevalonate  (cytosol)

2. Phosphomevalonate kinase, EC 2.7.4.2
   ATP + R 5 Phosphomevalonate => ADP + R 5 Diphosphomevalonate  (cytosol)

3. Diphosphomevalonate decarboxylase, EC 4.1.1.33
   ATP + R 5 Diphosphomevalonate => ADP + CO2 + Isopentenyl diphosphate + Phosphate  (cytosol)
   Genes: WP_010518177.1